Carbohydrate-active enzymes of one genome, by CAZy family (locus or protein name [GenBank protein]).
Glycoside Hydrolases (GH) in 39 proteins; GlycosylTransferases (GT) in 68 proteins; Carbohydrate Esterases (CE) in 6 proteins; Carbohydrate-Binding Modules (CBM) in 4 proteins

GH3 (1): EJ069_05280 [AZO14185.1]
GH4 (3): EJ069_29685 [AZO18449.1]; EJ069_16780 [AZO16225.1]; EJ069_16805 [AZO16230.1]
GH5 (2): EJ069_28615 [AZO18262.1]; EJ069_12010 [AZO19054.1]
GH13 (2): EJ069_22425 [AZO17228.1]; EJ069_15460 [AZO15996.1]
GH16 (2): EJ069_21660 [AZO17085.1]; EJ069_12670 [AZO15497.1]
GH23 (8): EJ069_32075 [AZO18861.1]; EJ069_32095 [AZO18865.1]; EJ069_29020 [AZO18334.1]; EJ069_27980 [AZO18158.1]; EJ069_03355 [AZO13833.1]; EJ069_14855 [AZO15884.1]; EJ069_01965 [AZO13569.1]; EJ069_08220 [AZO14718.1]
GH25 (4): EJ069_03305 [AZO13823.1]; EJ069_06725 [AZO14446.1]; EJ069_14840 [AZO15881.1]; EJ069_16770 [AZO16223.1]
GH26 (1): EJ069_14190 [AZO15761.1]
GH51 (1): EJ069_02265 [AZO13625.1]
GH63 (1): EJ069_17460 [AZO16347.1]
GH102 (1): EJ069_24775 [AZO17653.1]
GH103 (4): EJ069_20665 [AZO16909.1]; EJ069_25215 [AZO17733.1]; EJ069_00275 [AZO13266.1]; EJ069_03300 [AZO13822.1]
GH127 (1): EJ069_11030 [AZO15218.1]
GH144 (1): EJ069_26385 [AZO17938.1]
GH176 (1): EJ069_02550 [AZO13678.1]
GHnc (2): EJ069_00585 [AZO18931.1]; EJ069_03060 [AZO13776.1]
GT1 (1): EJ069_13405 [AZO15626.1]
GT2 (24): EJ069_21620 [AZO17077.1]; EJ069_21615 [AZO17076.1]; EJ069_23110 [AZO17353.1]; EJ069_28590 [AZO18257.1]; EJ069_15560 [AZO19096.1]; EJ069_24205 [AZO17548.1]; EJ069_29880 [AZO18483.1]; EJ069_26635 (NodC) [AZO17971.1]; EJ069_18490 [AZO16528.1]; EJ069_21625 [AZO17078.1]; EJ069_21670 [AZO17087.1]; EJ069_11150 [AZO15238.1]; EJ069_05395 (fragment) [AZO14206.1]; EJ069_13185 [AZO15588.1]; EJ069_14185 [AZO15760.1]; EJ069_00040 [AZO13226.1]; EJ069_00815 [AZO13367.1]; EJ069_07750 [AZO14640.1]; EJ069_10005 [AZO15029.1]; EJ069_07755 [AZO14641.1]; EJ069_05385 [AZO14204.1]; EJ069_14165 [AZO15756.1]; EJ069_15585 [AZO16016.1]; EJ069_13190 [AZO15589.1]
GT4 (16): EJ069_21650 [AZO17083.1]; EJ069_12000 [AZO19053.1]; EJ069_21645 [AZO17082.1]; EJ069_19065 [AZO16629.1]; EJ069_19130 [AZO16640.1]; EJ069_07765 [AZO18999.1]; EJ069_07670 [AZO14627.1]; EJ069_09850 [AZO15005.1]; EJ069_09085 [AZO14868.1]; EJ069_11140 [AZO15236.1]; EJ069_07675 [AZO14628.1]; EJ069_02545 [AZO13677.1]; EJ069_11155 [AZO15239.1]; EJ069_12005 [AZO15383.1]; EJ069_07680 [AZO14629.1]; EJ069_01410 [AZO13469.1]
GT4+GT2 (1): EJ069_15615 [AZO16022.1]
GT5 (1): EJ069_15475 (GlgA) [AZO15999.1]
GT8 (2): EJ069_24220 [AZO17551.1]; EJ069_13485 [AZO15642.1]
GT9 (4): EJ069_01845 (WaaF) [AZO13549.1]; EJ069_15675 [AZO16032.1]; EJ069_15680 [AZO16033.1]; EJ069_01840 (WaaC) [AZO13548.1]
GT19 (1): EJ069_07460 [AZO14587.1]
GT20 (1): EJ069_02555 [AZO13679.1]
GT21 (1): EJ069_20075 [AZO16803.1]
GT26 (1): EJ069_18480 [AZO16526.1]
GT28 (1): EJ069_03430 (MurG) [AZO13846.1]
GT30 (1): EJ069_10910 [AZO15196.1]
GT35 (1): EJ069_15490 [AZO16001.1]
GT51 (5): EJ069_28915 [AZO18318.1]; EJ069_30925 [AZO18664.1]; EJ069_15150 [AZO15938.1]; EJ069_09570 [AZO14955.1]; EJ069_03020 (PbpC) [AZO13768.1]
GT84+GH189+GH94 (1): EJ069_10625 [AZO15144.1]
GT119 (1): EJ069_03425 (FtsW) [AZO13845.1]
GT121 (1): EJ069_15545 [AZO16011.1]
GTnc (3): EJ069_16940 [AZO16253.1]; EJ069_07665 [AZO14626.1]; EJ069_10895 [AZO15193.1]
CE4 (4): EJ069_26630 (NodB) [AZO17970.1]; EJ069_22330 (PuuE) [AZO17210.1]; EJ069_05175 [AZO14168.1]; EJ069_05060 [AZO14146.1]
CE9 (1): EJ069_22590 (NagA) [AZO17258.1]
CE11 (1): EJ069_03465 [AZO13853.1]
CBM48+GH13 (2): EJ069_15485 (GlgB) [AZO19095.1]; EJ069_15465 (GlgX) [AZO15997.1]
CBM50 (1): EJ069_14510 [AZO15821.1]
CBM50+CBM50 (1): EJ069_05325 [AZO14193.1]

Together, these records describe Mesorhizobium sp. M2A.F.Ca.ET.043.05.1.1.